A KEGG organism pathway
Organism: Durio zibethinus (durian) (Eukaryotes > Plants > Eudicots > Mallow family)
Genes are placed on KEGG's reference pathway by orthology. The organism may not use every step.

## Reactions
* L-Selenocysteine => L-Alanine + Hydrogen selenide. L-Selenocysteine + Reduced acceptor <=> Hydrogen selenide + L-Alanine + Acceptor (R03599, EC 4.4.1.16). Catalysed by cysteine desulfurase / selenocysteine lyase: 111303903.
* Selenate => Adenylyl selenate. ATP + Selenate <=> Diphosphate + Adenylyl selenate (R04929, EC 2.7.7.4). Catalysed by 3'-phosphoadenosine 5'-phosphosulfate synthase: 111279607, 111280068, 111291650, 111312800.
* L-Selenocysteine => L-Selenocystathionine. O-Phosphorylhomoserine + L-Selenocysteine <=> L-Selenocystathionine + Orthophosphate (R04944, EC 2.5.1.48). Catalysed by cystathionine gamma-synthase: 111292121, 111299630.
* L-Selenocystathionine => Selenohomocysteine. L-Selenocystathionine + H2O <=> Selenohomocysteine + Ammonia + Pyruvate (R04941, EC 4.4.1.13). Catalysed by cysteine-S-conjugate beta-lyase: CBL (111311456).
* Selenohomocysteine => L-Selenomethionine. Selenohomocysteine + 5-Methyltetrahydropteroyltri-L-glutamate <=> L-Selenomethionine + Tetrahydropteroyltri-L-glutamate (R09365, EC 2.1.1.14). Catalysed by 5-methyltetrahydropteroyltriglutamate--homocysteine methyltransferase: 111277019, 111285002, 111293792, 111295901.
* L-Selenomethionine => Methaneselenol. L-Selenomethionine + H2O <=> Methaneselenol + Ammonia + 2-Oxobutanoate (R04770, EC 4.4.1.11). Catalysed by methionine-gamma-lyase: 111287425, 111290112, 111308047, 111315809.
* L-Selenomethionine <=> Se-Methylselenomethionine. S-Adenosyl-L-methionine + L-Selenomethionine <=> S-Adenosyl-L-homocysteine + Se-Methylselenomethionine (R04772, EC 2.1.1.12). Catalysed by methionine S-methyltransferase: MMT (111281309).
* L-Selenomethionine => Selenomethionyl-tRNA(Met). ATP + L-Selenomethionine + tRNA(Met) <=> AMP + Diphosphate + Selenomethionyl-tRNA(Met) (R04773, EC 6.1.1.10). Catalysed by methionyl-tRNA synthetase: 111279833, 111287399, OVA1 (111310220).
* L-Selenocysteine => L-Selenocystathionine. O-Succinyl-L-homoserine + L-Selenocysteine <=> L-Selenocystathionine + Succinate (R04946, EC 2.5.1.48). Catalysed by cystathionine gamma-synthase: 111292121, 111299630.
* Selenite => Hydrogen selenide. Hydrogen selenide + 3 NADP+ + 3 H2O <=> Selenite + 3 NADPH + 5 H+ (R03596, EC 1.8.1.9). Catalysed by thioredoxin reductase (NADPH): 111287420, 111292428, 111296436, 111311497.
* Methylselenic acid => Methaneselenol. 2 NADPH + 2 H+ + Methylselenic acid <=> 2 NADP+ + 2 H2O + Methaneselenol (R09372, EC 1.8.1.9). Catalysed by thioredoxin reductase (NADPH): 111287420, 111292428, 111296436, 111311497.

Name of this pathway: Selenocompound metabolism - Durio zibethinus (durian)
KEGG pathway dzi00450
Class: Metabolism > Metabolism of other amino acids
